GDP-alpha-D-mannose biosynthesis in Machaerirhynchus nigripectus

Class: Nucleotide-sugar biosynthesis. Proteins placed by automatic annotation (unreviewed entries).

Sub-pathway: alpha-D-mannose 1-phosphate from D-fructose 6-phosphate
Step 1 of 2: mannose-6-phosphate isomerase (EC 5.3.1.8). Genes: Mpi (MACNIG_R03516, A0A7K6J3J4)
  D-mannose 6-phosphate = D-fructose 6-phosphate [RHEA:12356]
